Fructose and mannose metabolism in Flexilinea flocculi TC1
Subsystem of EMBL GEMs Flexilinea flocculi TC1, a genome-scale metabolic model of Flexilinea flocculi TC1. It holds 3 reactions and 5 genes.
The model file names no subsystems; reactions are grouped by the subsystem or pathway that their identifiers have in BiGG, VMH, KEGG or MetaCyc, so a group may be only a fragment of its pathway.

reaction | equation | compartment | EC | gene rule | PMID
D Fructose 1 phosphate D glyceraldehyde 3 phosphate lyase | D-Fructose 1-phosphate <-> Dihydroxyacetone phosphate + D-Glyceraldehyde | cytosol | 4.1.2.13 | WP_062279797.1 | -
Mannose 1 phosphate guanylyltransferase | GTP + H+ + D-Mannose 1-phosphate -> GDP-D-mannose + Diphosphate | cytosol | 2.7.7.13 | WP_062282232.1 | -
D sorbitol dehydrogenase  D fructose producing | NAD+ + D-Sorbitol -> D-Fructose + H+ + NADH | cytosol | 1.1.1.15 | WP_062280589.1 or WP_062283860.1 or WP_062284048.1 | -